1-deoxy-D-xylulose 5-phosphate biosynthesis in Frateuria terrea

Class: Metabolic intermediate biosynthesis. Proteins placed by automatic annotation (unreviewed entries).

Sub-pathway: 1-deoxy-D-xylulose 5-phosphate from D-glyceraldehyde 3-phosphate and pyruvate
Step 1 of 1: 1-deoxy-D-xylulose-5-phosphate synthase (EC 2.2.1.7). Genes: dxs (SAMN04487997_3344, A0A1H6YTL9)
  D-glyceraldehyde 3-phosphate + pyruvate + H(+) = 1-deoxy-D-xylulose 5-phosphate + CO2 [RHEA:12605]
